UMP biosynthesis via de novo pathway in Secundilactobacillus kimchicus JCM 15530

Class: Pyrimidine metabolism. Proteins placed by automatic annotation (unreviewed entries).

Sub-pathway: (S)-dihydroorotate from bicarbonate
Step 1 of 3: carbamoyl-phosphate synthase (glutamine-hydrolyzing) (EC 6.3.5.5); glutaminase (EC 3.5.1.2). Genes: carA (FC96_GL000945, A0A0R1HQ94), carA (FC96_GL000265, A0A0R1HR74)
  hydrogencarbonate + L-glutamine + 2 ATP + H2O = carbamoyl phosphate + L-glutamate + 2 ADP + phosphate + 2 H(+) [RHEA:18633]
  L-glutamine + H2O = L-glutamate + NH4(+) [RHEA:15889]
Step 2 of 3: aspartate carbamoyltransferase (EC 2.1.3.2). Genes: pyrB (FC96_GL001038, A0A0R1HQ02)
  carbamoyl phosphate + L-aspartate = N-carbamoyl-L-aspartate + phosphate + H(+) [RHEA:20013]
Step 3 of 3: dihydroorotase (EC 3.5.2.3). Genes: pyrC (FC96_GL001039, A0A0R1HYM8)
  (S)-dihydroorotate + H2O = N-carbamoyl-L-aspartate + H(+) [RHEA:24296]

Sub-pathway: UMP from orotate
Step 1 of 2: orotate phosphoribosyltransferase (EC 2.4.2.10). Genes: pyrE (FC96_GL001093, A0A0R1HQR0)
  orotidine 5'-phosphate + diphosphate = orotate + 5-phospho-alpha-D-ribose 1-diphosphate [RHEA:10380]
Step 2 of 2: orotidine-5'-phosphate decarboxylase (EC 4.1.1.23). Genes: pyrF (FC96_GL001092, A0A0R1HPL9)
  orotidine 5'-phosphate + H(+) = UMP + CO2 [RHEA:11596]

Not placed at a step:
Member: dihydroorotate oxidase (fumarate) (EC 1.3.98.1). Genes: FC96_GL001228 (A0A0R1HRG9)
  (S)-dihydroorotate + fumarate = orotate + succinate [RHEA:30059]
